UDP-N-acetyl-alpha-D-glucosamine biosynthesis in Solanum tuberosum

Class: Nucleotide-sugar biosynthesis. Proteins placed by automatic annotation (unreviewed entries).

Sub-pathway: N-acetyl-alpha-D-glucosamine 1-phosphate from alpha-D-glucosamine 6-phosphate (route I)
Step 1 of 2: glucosamine-phosphate N-acetyltransferase (EC 2.3.1.4). Genes: PGSC0003DMG400008956 (M1AHU8)
  D-glucosamine 6-phosphate + acetyl-CoA = N-acetyl-D-glucosamine 6-phosphate + CoA + H(+) [RHEA:10292]
Step 2 of 2: phosphoacetylglucosamine mutase (EC 5.4.2.3). Genes: LOC102600728 (M1C8S9)
  N-acetyl-alpha-D-glucosamine 1-phosphate = N-acetyl-D-glucosamine 6-phosphate [RHEA:23804]

Not placed at a step:
Other members. Genes: LOC102590181 (M1AU94)
